Cell wall biosynthesis in Micrococcus luteus NDB3Y10
Subsystem of AGORA2 Micrococcus luteus NDB3Y10, a genome-scale metabolic model of Micrococcus luteus NDB3Y10, version 2.01. It holds 36 reactions and 14 genes.
Reactions are grouped by the subsystem they have in other AGORA2 strains.

reaction | equation | compartment | EC | gene rule | PMID
CDP-glycerol polyglycerophosphate glycerophosphotransferase | N-Acetyl-beta-D-mannosaminyl-1,4-N-acetyl-D- glucosaminyldiphosphoundecaprenol + 45 CDPglycerol <=> 45 CMP + 45 proton + Prenol-45n teichoic acid | cytoplasm | - | - | -
D-alanine-polyphosphoribitol ligase | 45 D-alanine + 45 ATP + Prenol-45n teichoic acid => 45 AMP + 45 Water + 45 Diphosphate + Prenol-45n teichoic acid-alanine substituted | cytoplasm | - | - | -
Teichoic acid D-alanine substituted export | Peptidoglycan polymer (n-1 subunits) + Prenol-45n teichoic acid-alanine substituted <=> glycerol teichoic acid (n=45), linked, D-ala substituted + Undecaprenyl phosphate | cytoplasm | - | unknown gene and Micrococcus_luteus_NDB3Y10__.RAST.CDS.1974 | -
UDP-N-acetylglucosamine:undecaprenylphosphate N-acetylglucosamine -1-phosphate transferase | UDP-N-acetyl-alpha-D-glucosamine(2-) + Undecaprenyl phosphate => UMP + Undecaprenyl diphospho N-acetyl-glucosamine | cytoplasm | 2.7.8.33 | Micrococcus_luteus_NDB3Y10__.RAST.CDS.2227 | -
Minor teichoic acid synthesis (n=30) | Water + 30 UDP-N-acetyl-D-galactosamine(2-) + 30 UDPglucose <=> minor teichoic acid (acetylgalactosamine glucose phosphate, n=30) + 30 UDP + 30 UMP | cytoplasm | - | - | -
phospho-N-acetylmuramoyl-pentapeptide-transferase (gamma-glutamate) | UDP-N-acetylmuramoyl-L-alanyl-gamma-D-glutamyl-L-lysyl-D-alanyl-D-alanine + Undecaprenyl phosphate => Undecaprenyl-diphospho-N-acetylmuramoyl-L-alanyl-gamma-D-glutamyl-L-lysyl-D-alanyl-D-alanine + UMP | cytoplasm | 2.7.8.13 | Micrococcus_luteus_NDB3Y10__.RAST.CDS.419 | -
UDP-N-acetylglucosamine-N-acetylmuramyl-(pentapeptide)pyrophosphoryl-undecaprenol N-acetylglucosamine transferase | Undecaprenyl-diphospho-N-acetylmuramoyl-L-alanyl-gamma-D-glutamyl-L-lysyl-D-alanyl-D-alanine + UDP-N-acetyl-alpha-D-glucosamine(2-) => proton + Undecaprenyl-diphospho-N-acetylmuramoyl-(N-acetylglucosamine)-L-alanyl-gamma-D-glutamyl-L-lysyl-D-alanyl-D-alanine + UDP | cytoplasm | 2.4.1.227 | Micrococcus_luteus_NDB3Y10__.RAST.CDS.416 | -
glutamine synthetase (uaaGgla) | ATP + Ammonium + Undecaprenyl-diphospho-N-acetylmuramoyl-(N-acetylglucosamine)-L-alanyl-gamma-D-glutamyl-L-lysyl-D-alanyl-D-alanine => ADP + proton + hydrogenphosphate + Undecaprenyl-diphospho-N-acetylmuramoyl-(N-acetylglucosamine)-L-alanyl-D-isoglutaminyl-L-lysyl-D-alanyl-D-alanine | cytoplasm | 6.3.1.2 | Micrococcus_luteus_NDB3Y10__.RAST.CDS.399 or Micrococcus_luteus_NDB3Y10__.RAST.CDS.396 | -
phospho-N-acetylmuramoyl-pentapeptide-transferase (meso-2,6-diaminopimelate) | Undecaprenyl phosphate + UDP-N-acetylmuramoyl-L-alanyl-D-glutamyl-meso-2,6-diaminopimeloyl-D-alanyl-D-alanine => Undecaprenyl-diphospho-N-acetylmuramoyl-L-alanyl-D-glutamyl-meso-2,6-diaminopimeloyl-D-alanyl-D-alanine + UMP | cytoplasm | 2.7.8.13 | Micrococcus_luteus_NDB3Y10__.RAST.CDS.419 | -
UDP-N-acetylglucosamine-N-acetylmuramyl-(pentapeptide)pyrophosphoryl-undecaprenol N-acetylglucosamine transferase | UDP-N-acetyl-alpha-D-glucosamine(2-) + Undecaprenyl-diphospho-N-acetylmuramoyl-L-alanyl-D-glutamyl-meso-2,6-diaminopimeloyl-D-alanyl-D-alanine => proton + Undecaprenyl-diphospho-N-acetylmuramoyl-(N-acetylglucosamine)-L-ala-D-glu-meso-2,6-diaminopimeloyl-D-ala-D-ala + UDP | cytoplasm | 2.4.1.227 | Micrococcus_luteus_NDB3Y10__.RAST.CDS.416 | -
glutamine synthetase (uaagmda) | ATP + Ammonium + Undecaprenyl-diphospho-N-acetylmuramoyl-(N-acetylglucosamine)-L-ala-D-glu-meso-2,6-diaminopimeloyl-D-ala-D-ala => ADP + proton + hydrogenphosphate + Undecaprenyl-diphospho-N-acetylmuramoyl-(N-acetylglucosamine)-L-alanyl-D-glutaminyl-meso-2,6-diaminopimeloyl-D-alanyl-D-alanine | cytoplasm | 6.3.1.2 | Micrococcus_luteus_NDB3Y10__.RAST.CDS.396 or Micrococcus_luteus_NDB3Y10__.RAST.CDS.399 | -
Peptidoglycan subunit synthesis | Peptidoglycan polymer (n-1 subunits) + proton + Undecaprenyl-diphospho-N-acetylmuramoyl-(N-acetylglucosamine)-L-ala-D-glu-meso-2,6-diaminopimeloyl-D-ala-D-ala => Peptidoglycan polymer (n subunits) + Carbon dioxide + Undecaprenyl diphosphate | cytoplasm | - | Micrococcus_luteus_NDB3Y10__.RAST.CDS.1121 | -
undecaprenyl-diphosphatase | Water + Undecaprenyl diphosphate => proton + hydrogenphosphate + Undecaprenyl phosphate | cytoplasm | 3.6.1.27 | Micrococcus_luteus_NDB3Y10__.RAST.CDS.931 | -
Teichoic acid glucose substituted export | Peptidoglycan polymer (n-1 subunits) + Prenol-45n teichoic acid-glucose substituted <=> glycerol teichoic acid (n=45), linked, glucose substituted + Undecaprenyl phosphate | cytoplasm | - | unknown gene and Micrococcus_luteus_NDB3Y10__.RAST.CDS.1974 | -
Teichoic acid unsubstituted export | Peptidoglycan polymer (n-1 subunits) + Prenol-45n teichoic acid <=> glycerol teichoic acid (n=45), linked, unsubstituted + Undecaprenyl phosphate | cytoplasm | - | Micrococcus_luteus_NDB3Y10__.RAST.CDS.1974 and unknown gene | -
Polyglycerol-phosphate alpha-glucosyltransferase | Prenol-45n teichoic acid + 45 UDPglucose <=> 45 proton + Prenol-45n teichoic acid-glucose substituted + 45 UDP | cytoplasm | - | - | -
glucosamine-1-phosphate N-acetyltransferase | Acetyl-CoA + D-Glucosamine 1-phosphate => N-Acetyl-D-glucosamine 1-phosphate + Coenzyme A + proton | cytoplasm | 2.3.1.157 | Micrococcus_luteus_NDB3Y10__.RAST.CDS.1508 and Micrococcus_luteus_NDB3Y10__.RAST.CDS.1508 | -
glutamine synthetase (uaaAgld) | ATP + Ammonium + Undecaprenyl-diphospho-N-acetylmuramoyl-(N-acetylglucosamine)-L-alanyl-D-glutamyl-L-lysyl-D-alanyl-D-alanine => ADP + proton + hydrogenphosphate + Undecaprenyl-diphospho-N-acetylmuramoyl-(N-acetylglucosamine)-L-alanyl-D-glutaminyl-L-lysyl-D-alanyl-D-alanine | cytoplasm | 6.3.1.2 | Micrococcus_luteus_NDB3Y10__.RAST.CDS.396 or Micrococcus_luteus_NDB3Y10__.RAST.CDS.399 | -
phosphoglucosamine mutase | D-Glucosamine 1-phosphate <=> D-Glucosamine 6-phosphate | cytoplasm | 5.4.2.10 | Micrococcus_luteus_NDB3Y10__.RAST.CDS.1094 | -
DTDP-4-Dehydrorhamnose 3, 5-Epimerase | dTDP-4-dehydro-6-deoxy-alpha-D-glucose(2-) => dTDP-4-dehydro-6-deoxy-L-mannose(2-) | cytoplasm | 5.1.3.13 | Micrococcus_luteus_NDB3Y10__.RAST.CDS.510 | -
myristoyl-lipoteichoic acid synthesis (n=24), linked, N-acetylglucosamine substituted | Myristoyllipoteichoic acid (n=24), linked, unsubstituted + 24 UDP-N-acetyl-alpha-D-glucosamine(2-) <=> 24 proton + Myristoyllipoteichoic acid (n=24), linked, N-acetyl-D-glucosamine + 24 UDP | cytoplasm | 2.7.8.- | Micrococcus_luteus_NDB3Y10__.RAST.CDS.2227 | -
palmitoyl-lipoteichoic acid synthesis (n=24), linked, N-acetylglucosamine substituted | Palmitoyllipoteichoic acid (n=24), linked, unsubstituted + 24 UDP-N-acetyl-alpha-D-glucosamine(2-) <=> 24 proton + Palmitoyllipoteichoic acid (n=24), linked, N-acetyl-D-glucosamine + 24 UDP | cytoplasm | 2.7.8.- | Micrococcus_luteus_NDB3Y10__.RAST.CDS.2227 | -
stearoyl-lipoteichoic acid synthesis (n=24), linked, N-acetylglucosamine substituted | Stearoyllipoteichoic acid (n=24), linked, unsubstituted + 24 UDP-N-acetyl-alpha-D-glucosamine(2-) <=> 24 proton + Stearoyllipoteichoic acid (n=24), linked, N-acetyl-D-glucosamine + 24 UDP | cytoplasm | 2.7.8.- | Micrococcus_luteus_NDB3Y10__.RAST.CDS.2227 | -
anteisopentadecanoyl-lipoteichoic acid synthesis (n=24), linked, N-acetylglucosamine substituted | Anteisopentadecanoyllipoteichoic acid (n=24), linked, unsubstituted + 24 UDP-N-acetyl-alpha-D-glucosamine(2-) <=> Anteisopentadecanoyllipoteichoic acid (n=24), linked, N-acetyl-D-glucosamine + 24 proton + 24 UDP | cytoplasm | 2.7.8.- | Micrococcus_luteus_NDB3Y10__.RAST.CDS.2227 | -
anteisoheptadecanoyl-lipoteichoic acid synthesis (n=24), linked, N-acetylglucosamine substituted | Anteisoheptadecanoyllipoteichoic acid (n=24), linked, unsubstituted + 24 UDP-N-acetyl-alpha-D-glucosamine(2-) <=> Anteisoheptadecanoyllipoteichoic acid (n=24), linked, N-acetyl-D-glucosamine + 24 proton + 24 UDP | cytoplasm | 2.7.8.- | Micrococcus_luteus_NDB3Y10__.RAST.CDS.2227 | -
isotetradecanoyl-lipoteichoic acid synthesis (n=24), linked, N-acetylglucosamine substituted | Isotetradecanoyllipoteichoic acid (n=24), linked, unsubstituted + 24 UDP-N-acetyl-alpha-D-glucosamine(2-) <=> 24 proton + Isotetradecanoyllipoteichoic acid (n=24), linked, N-acetyl-D-glucosamine + 24 UDP | cytoplasm | 2.7.8.- | Micrococcus_luteus_NDB3Y10__.RAST.CDS.2227 | -
isopentadecanoyl-lipoteichoic acid synthesis (n=24), linked, N-acetylglucosamine substituted | Isopentadecanoyllipoteichoic acid (n=24), linked, unsubstituted + 24 UDP-N-acetyl-alpha-D-glucosamine(2-) <=> 24 proton + Isopentadecanoyllipoteichoic acid (n=24), linked, N-acetyl-D-glucosamine + 24 UDP | cytoplasm | 2.7.8.- | Micrococcus_luteus_NDB3Y10__.RAST.CDS.2227 | -
isohexadecanoyl-lipoteichoic acid synthesis (n=24), linked, N-acetylglucosamine substituted | Isohexadecanoyllipoteichoic acid (n=24), linked, unsubstituted + 24 UDP-N-acetyl-alpha-D-glucosamine(2-) <=> 24 proton + Isohexadecanoyllipoteichoic acid (n=24), linked, N-acetyl-D-glucosamine + 24 UDP | cytoplasm | 2.7.8.- | Micrococcus_luteus_NDB3Y10__.RAST.CDS.2227 | -
isoheptadecanoyl-lipoteichoic acid synthesis (n=24), linked, N-acetylglucosamine substituted | Isoheptadecanoyllipoteichoic acid (n=24), linked, unsubstituted + 24 UDP-N-acetyl-alpha-D-glucosamine(2-) <=> 24 proton + Isoheptadecanoyllipoteichoic acid (n=24), linked, N-acetyl-D-glucosamine + 24 UDP | cytoplasm | 2.7.8.- | Micrococcus_luteus_NDB3Y10__.RAST.CDS.2227 | -
UDP-N-acetylenolpyruvoylglucosamine reductase | proton + Nicotinamide adenine dinucleotide phosphate - reduced + UDP-N-acetyl-3-O-(1-carboxyvinyl)-D-glucosamine => Nicotinamide adenine dinucleotide phosphate + UDP-N-acetylmuramate | cytoplasm | 1.1.1.158 | Micrococcus_luteus_NDB3Y10__.RAST.CDS.1024 | -
UDP-N-acetylmuramoyl-L-alanine synthetase | L-alanine + ATP + UDP-N-acetylmuramate => ADP + proton + hydrogenphosphate + UDP-N-acetylmuramoyl-L-alanine | cytoplasm | 6.3.2.8 | Micrococcus_luteus_NDB3Y10__.RAST.CDS.415 | -
UDP-N-acetylmuramoyl-L-alanyl-D-glutamate synthetase | ATP + D-Glutamate + UDP-N-acetylmuramoyl-L-alanine => ADP + proton + hydrogenphosphate + UDP-N-acetylmuramoyl-L-alanyl-D-glutamate | cytoplasm | 6.3.2.9 | Micrococcus_luteus_NDB3Y10__.RAST.CDS.418 | -
UDP-N-acetylmuramoyl-L-alanyl-D-glutamyl-meso-2,6-diaminopimelate synthetase | meso-2,6-Diaminoheptanedioate + ATP + UDP-N-acetylmuramoyl-L-alanyl-D-glutamate => ADP + proton + hydrogenphosphate + UDP-N-acetylmuramoyl-L-alanyl-D-gamma-glutamyl-meso-2,6-diaminopimelate | cytoplasm | 6.3.2.13 | - | -
UDP-N-acetylmuramoyl-L-alanyl-D-glutamyl-meso-2,6-diaminopimeloyl-D-alanyl-D-alanine synthetase | D-Alanyl-D-alanine + ATP + UDP-N-acetylmuramoyl-L-alanyl-D-gamma-glutamyl-meso-2,6-diaminopimelate => ADP + proton + hydrogenphosphate + UDP-N-acetylmuramoyl-L-alanyl-D-glutamyl-meso-2,6-diaminopimeloyl-D-alanyl-D-alanine | cytoplasm | 6.3.2.15 | - | -
Undecaprenyl diphosphate synthase | Farnesyl diphosphate + 8 Isopentenyl diphosphate => 8 Diphosphate + Undecaprenyl diphosphate | cytoplasm | 2.5.1.31 | - | -
URFGTT | 2-Octaprenyl-6-methoxy-1,4-benzoquinone + S-Adenosyl-L-methionine => 2-Octaprenyl-3-methyl-6-methoxy-1,4-benzoquinone + S-Adenosyl-L-homocysteine + proton | cytoplasm | 2.1.1.- | - | -

Genes: Micrococcus_luteus_NDB3Y10__.RAST.CDS.2227, Micrococcus_luteus_NDB3Y10__.RAST.CDS.1508, Micrococcus_luteus_NDB3Y10__.RAST.CDS.396, Micrococcus_luteus_NDB3Y10__.RAST.CDS.399, Micrococcus_luteus_NDB3Y10__.RAST.CDS.419, Micrococcus_luteus_NDB3Y10__.RAST.CDS.1121, Micrococcus_luteus_NDB3Y10__.RAST.CDS.1094, Micrococcus_luteus_NDB3Y10__.RAST.CDS.510, Micrococcus_luteus_NDB3Y10__.RAST.CDS.1974, Micrococcus_luteus_NDB3Y10__.RAST.CDS.416, Micrococcus_luteus_NDB3Y10__.RAST.CDS.418, Micrococcus_luteus_NDB3Y10__.RAST.CDS.415, Micrococcus_luteus_NDB3Y10__.RAST.CDS.1024, Micrococcus_luteus_NDB3Y10__.RAST.CDS.931